tRNA modification in Tessaracoccus flavescens SST-39T

Genome GCF_001998865.1 (Actinomycetota); 28 of 67 orthologous groups present.

- DusA, tRNA-dihydrouridine synthase (COG0042; EC 1.3.1.91): BW733_RS00415 (WP_077346907.1, 383 aa)
- MiaA, tRNA A37 N6-isopentenylltransferase MiaA (COG0324; EC 2.5.1.75): BW733_RS15165 (WP_237268229.1, 311 aa)
- MiaB, tRNA A37 methylthiotransferase MiaB (COG0621; EC 2.8.4.3): BW733_RS15085 (WP_077351765.1, 470 aa), BW733_RS15140 (WP_077351780.1, 495 aa)
- TsaB, tRNA A37 threonylcarbamoyladenosine modification protein TsaB (COG1214): BW733_RS12780 (WP_077351016.1, 214 aa)
- TsaC, tRNA A37 threonylcarbamoyladenosine synthetase subunit TsaC/SUA5/YrdC (COG0009; EC 2.7.7.87): BW733_RS15655 (WP_077351933.1, 287 aa), BW733_RS16910 (WP_077352381.1, 207 aa)
- TsaD, tRNA A37 threonylcarbamoyltransferase TsaD (COG0533; EC 2.3.1.234): BW733_RS12790 (WP_077351020.1, 347 aa)
- TsaE, tRNA A37 threonylcarbamoyladenosine biosynthesis protein TsaE (COG0802): BW733_RS12775 (WP_077351014.1, 306 aa)
- Trm11, tRNA G10 N-methylase Trm11 (COG1041; EC 2.1.1.214): BW733_RS04760 (WP_077348361.1, 334 aa)
- TrmB, tRNA G46 N7-methylase TrmB (COG0220; EC 2.1.1.33): BW733_RS02735 (WP_077347689.1, 243 aa)
- TrmD, tRNA G37 N-methylase TrmD (COG0336; EC 2.1.1.228): BW733_RS14295 (WP_077351518.1, 235 aa)
- MnmA, tRNA U34 2-thiouridine synthase MnmA/TrmU, contains the PP-loop ATPase domain (COG0482; EC 2.8.1.13): BW733_RS15840 (WP_202970230.1, 357 aa)
- PcnB, tRNA nucleotidyltransferase/poly(A) polymerase (COG0617; EC 2.7.7.72): BW733_RS07045 (WP_077352803.1, 468 aa)
- Gcd14, tRNA A58 N-methylase Trm61 (COG2519; EC 2.1.1.220): BW733_RS18525 (WP_077352191.1, 321 aa)
- SpoU, tRNA G18 (ribose-2'-O)-methylase SpoU (COG0566; EC 2.1.1.34): BW733_RS01585 (WP_077347284.1, 257 aa), BW733_RS10410 (WP_237268156.1, 207 aa), BW733_RS11005 (WP_077350472.1, 317 aa), BW733_RS14675 (WP_077351637.1, 266 aa)
- TadA, tRNA(Arg) A34 adenosine deaminase TadA (COG0590; EC 3.5.4.33): BW733_RS05795 (WP_077352765.1, 143 aa)
- RluF, tRNA(Tyr)-35 pseudouridylate synthase RluF (COG1187): BW733_RS14860 (WP_077351691.1, 245 aa)
- Tgt, Queuine/archaeosine tRNA-ribosyltransferase (COG0343; EC 2.4.2.29): BW733_RS00525 (WP_077352593.1, 405 aa)
- TilS, tRNA(Ile)-lysidine synthase TilS/MesJ or tRNA-C32 2-thiocytidine synthase TtcA (COG0037; EC 6.3.4.19;EC 2.8.1.-): BW733_RS04730 (WP_077348351.1, 315 aa)
- Trm4, tRNA-C34 or C48 C5-methylase Trm4/Trm9 (COG0144; EC:2.1.1.229;EC 2.1.1.-): BW733_RS16305 (WP_237268423.1, 426 aa)
- TrmA, tRNA/tmRNA/rRNA uracil-C5-methylase, TrmA/RlmC/RlmD family (COG2265; EC 2.1.1.35;EC 2.1.1.189;EC 2.1.1.190): BW733_RS12820 (WP_077351032.1, 374 aa), BW733_RS17235 (WP_077352490.1, 375 aa)
- Dcm, tRNA-C38 C5-methylase DNMT2/TRDMT1 (COG0270; EC 2.1.1.204): BW733_RS11455 (WP_077350611.1, 369 aa)
- CmoB, tRNA-U34 carboxymethyltransferase CmoB (COG0500; EC 2.5.1.-): BW733_RS04920 (WP_077348476.1, 247 aa), BW733_RS11015 (WP_077350476.1, 500 aa)
- CmoM, tRNA-U34 5-carboxymethoxyuridine methylase CmoM (COG2227; EC:2.1.1.-): BW733_RS09285 (WP_077349911.1, 470 aa), BW733_RS10210 (WP_077350222.1, 290 aa), BW733_RS11070 (WP_077350494.1, 199 aa), BW733_RS16430 (WP_077352217.1, 218 aa)
- TapT, tRNA-U47 aminocarboxypropyltransferase TapT (COG1187; EC:2.5.1.25): BW733_RS14860 (WP_077351691.1, 245 aa)
- TrmN6, tRNA1(Val) A37 N6-methylase TrmN6 (COG4123; EC 2.1.1.223): BW733_RS00330 (WP_152024501.1, 493 aa)
- TrmR, tRNA 5-hydroxyU34 O-methylase TrmR/YrrM (COG4122; EC 2.1.1.-): BW733_RS12660 (WP_237268189.1, 214 aa)
- TruA, tRNA-U38,U39,U40 pseudouridine synthase TruA (COG0101; EC 5.4.99.12): BW733_RS02740 (WP_077347692.1, 269 aa)
- TruB, tRNA-U55 pseudouridine synthase TruB (COG0130; EC 5.4.99.25): BW733_RS01400 (WP_077347226.1, 287 aa)
Not found in this genome: MiaE (COG4445), TcdA (COG1179), Bud32 (COG3642), Pcc1 (COG2892), MnmC (COG4121), MnmE (COG0486), MnmG (COG0445), QueA (COG0809), QueC (COG0603), QueD (COG0720), QueE (COG0602), QueFC (COG0780), QueG (COG1600), CCA1 (COG1746), Cgi121 (COG1617), Pus10 (COG1258), SEN2 (COG1676), SelU (COG2603), Tan1 (COG1818), Thg1 (COG4021), TiaS (COG1571), TmcA (COG1444), TmcAL (COG1323), Trl1 (COG5324), Trm5 (COG2520), Trm7 (COG0293), TrmFO (COG1206), TrmJ (COG0565), TrmK (COG2384), TrmL (COG0219), TrmO (COG1720), TrmY (COG1901), Trm1 (COG1867), Trm10 (COG2419), Trm14 (COG0116), TruD (COG0585), Tyw1 (COG0731), Tyw3 (COG1590),  (COG2117)
